Ubiquinone biosynthesis in Pelagivirga sediminicola

Class: Cofactor biosynthesis. Proteins placed by automatic annotation (unreviewed entries).

Member: 4-hydroxybenzoate polyprenyltransferase (EC 2.5.1.39). Genes: ubiA (DC366_07245, A0A2T7G8W3)
  all-trans-octaprenyl diphosphate + 4-hydroxybenzoate = 4-hydroxy-3-(all-trans-octaprenyl)benzoate + diphosphate [RHEA:27782]
Member: 2-methoxy-6-polyprenyl-1,4-benzoquinol methylase (EC 2.1.1.201); demethylmenaquinone methyltransferase (EC 2.1.1.163). Genes: ubiE (DC366_11305, A0A2T7G5L3)
  a 2-methoxy-6-(all-trans-polyprenyl)benzene-1,4-diol + S-adenosyl-L-methionine = a 5-methoxy-2-methyl-3-(all-trans-polyprenyl)benzene-1,4-diol + S-adenosyl-L-homocysteine + H(+) [RHEA:28286]
  a 2-demethylmenaquinol + S-adenosyl-L-methionine = a menaquinol + S-adenosyl-L-homocysteine + H(+) [RHEA:42640]
Member: 3-demethylubiquinol 3-O-methyltransferase (EC 2.1.1.64); 2-polyprenyl-6-hydroxyphenol methylase (EC 2.1.1.222). Genes: ubiG (DC366_07640, A0A2T7G8Z8)
  a 3-demethylubiquinol + S-adenosyl-L-methionine = a ubiquinol + S-adenosyl-L-homocysteine + H(+) [RHEA:44380]
  a 3-(all-trans-polyprenyl)benzene-1,2-diol + S-adenosyl-L-methionine = a 2-methoxy-6-(all-trans-polyprenyl)phenol + S-adenosyl-L-homocysteine + H(+) [RHEA:31411]
Other members. Genes: ubiB (DC366_11300, A0A2T7G5L9), DC366_11600 (A0A2T7G698), DC366_10500 (A0A2T7G6L4)
